gluconeogenesis III in Ectocarpus crouaniorum
Subsystem of 16bestgem Ectocarpus crouaniorum 2c MALE, a genome-scale metabolic model of Ectocarpus crouaniorum. It holds 12 reactions and 72 genes.

1. 2-Phospho-D-glycerate hydro-lyase
   2-phospho-D-glycerate ⇌ phosphoenolpyruvate + H2O  (cytosol)
   Genes: (E_crouaniorum_2c_M_contig35_10721_1) or (E_crouaniorum_2c_M_contig2_5412_1) or (E_crouaniorum_2c_M_contig9_17543_1) or (E_crouaniorum_2c_M_contig24_7406_1)

2. phosphoenolpyruvate carboxykinase
   oxaloacetate + GTP ⇌ CO2 + phosphoenolpyruvate + GDP  (cytosol)
   Genes: (E_crouaniorum_2c_M_contig22_6505_1) or (E_crouaniorum_2c_M_contig4_12181_1) or (E_crouaniorum_2c_M_contig28_8403_1)

3. 1,6-Diphosphofructose aldolase
   β-D-fructofuranose 1,6-bisphosphate ⇌ D-glyceraldehyde 3-phosphate + glycerone phosphate  (cytosol)
   Genes: (E_crouaniorum_2c_M_contig4_11742_1 and E_crouaniorum_2c_M_contig59_15190_1) or (E_crouaniorum_2c_M_contig25_7524_1) or (E_crouaniorum_2c_M_contig4_12145_1) or (E_crouaniorum_2c_M_contig20_5920_1) or (E_crouaniorum_2c_M_contig28_8361_1) or (E_crouaniorum_2c_M_contig28_8338_1) or (E_crouaniorum_2c_M_contig10_958_1) or (E_crouaniorum_2c_M_contig23_7129_1) or (E_crouaniorum_2c_M_contig4_11742_1) or (E_crouaniorum_2c_M_contig33_10023_1) or (E_crouaniorum_2c_M_contig59_15190_1) or (E_crouaniorum_2c_M_contig20_6017_1)

4. D-Glyceraldehyde-3-phosphate ketol-isomerase
   D-glyceraldehyde 3-phosphate ⇌ glycerone phosphate  (cytosol)
   Genes: (E_crouaniorum_2c_M_contig25_7461_1) or (E_crouaniorum_2c_M_contig17_3785_1) or (E_crouaniorum_2c_M_contig3_9284_1) or (E_crouaniorum_2c_M_contig3_9114_1)

5. D-Glyceraldehyde-3-phosphate:NAD+ oxidoreductase(phosphorylating)
   D-glyceraldehyde 3-phosphate + phosphate + NAD+ ⇌ H+ + 3-phospho-D-glyceroyl phosphate + NADH  (cytosol)
   Genes: (E_crouaniorum_2c_M_contig63_15933_1) or (E_crouaniorum_2c_M_contig3_9284_1) or (E_crouaniorum_2c_M_contig3_9080_1) or (E_crouaniorum_2c_M_contig13_2261_1) or (E_crouaniorum_2c_M_contig1_379_1) or (E_crouaniorum_2c_M_contig30_9545_1) or (E_crouaniorum_2c_M_contig13_2261_1 and E_crouaniorum_2c_M_contig3_9284_1) or (E_crouaniorum_2c_M_contig25_7461_1)

6. ATP:3-phospho-D-glycerate 1-phosphotransferase
   3-phospho-D-glycerate + ATP ⇌ 3-phospho-D-glyceroyl phosphate + ADP  (cytosol)
   Genes: (E_crouaniorum_2c_M_contig45_13105_1) or (E_crouaniorum_2c_M_contig3_9114_1) or (E_crouaniorum_2c_M_contig23_7083_1) or (E_crouaniorum_2c_M_contig6_15562_1) or (E_crouaniorum_2c_M_contig19_4707_1) or (E_crouaniorum_2c_M_contig42_12596_1) or (E_crouaniorum_2c_M_contig19_4844_1) or (E_crouaniorum_2c_M_contig53_14738_1) or (E_crouaniorum_2c_M_contig19_4708_1) or (E_crouaniorum_2c_M_contig42_12596_1 and E_crouaniorum_2c_M_contig19_4844_1) or (E_crouaniorum_2c_M_contig19_4707_1 and E_crouaniorum_2c_M_contig19_4708_1) or (E_crouaniorum_2c_M_contig1_459_1 and E_crouaniorum_2c_M_contig3_9114_1 and E_crouaniorum_2c_M_contig1_457_1)

7. fructose 1,6-bisphosphate 1-phosphatase
   β-D-fructofuranose 1,6-bisphosphate + H2O → β-D-fructofuranose 6-phosphate + phosphate  (cytosol)
   Genes: (E_crouaniorum_2c_M_contig10_1182_1) or (E_crouaniorum_2c_M_contig1_414_1) or (E_crouaniorum_2c_M_contig7_16412_1) or (E_crouaniorum_2c_M_contig1_414_1 and E_crouaniorum_2c_M_contig10_1182_1) or (E_crouaniorum_2c_M_contig9_17573_1) or (E_crouaniorum_2c_M_contig15_3241_1) or (E_crouaniorum_2c_M_contig48_13602_1) or (E_crouaniorum_2c_M_contig44_12950_1) or (E_crouaniorum_2c_M_contig21_6153_1)

8. beta-D-Glucose 6-phosphate ketol-isomerase
   α-D-glucose 6-phosphate ⇌ β-D-fructofuranose 6-phosphate  (cytosol)
   Genes: (E_crouaniorum_2c_M_contig8_17032_1 and E_crouaniorum_2c_M_contig25_7684_1) or (E_crouaniorum_2c_M_contig22_6421_1) or (E_crouaniorum_2c_M_contig25_7684_1) or (E_crouaniorum_2c_M_contig8_17032_1) or (E_crouaniorum_2c_M_contig22_6649_1)

9. (S)-malate:NAD+ oxidoreductase
   (S)-malate + NAD+ ⇌ oxaloacetate + NADH + H+  (cytosol)
   Genes: (E_crouaniorum_2c_M_contig4_12049_1) or (E_crouaniorum_2c_M_contig31_9759_1 and E_crouaniorum_2c_M_contig11_1734_1) or (E_crouaniorum_2c_M_contig10_1329_1) or (E_crouaniorum_2c_M_contig4_11618_1) or (E_crouaniorum_2c_M_contig31_9759_1) or (E_crouaniorum_2c_M_contig11_1734_1) or (E_crouaniorum_2c_M_contig22_6544_1)

10. Pyruvate:carbon-dioxide ligase (ADP-forming)
   pyruvate + hydrogencarbonate + ATP → H+ + oxaloacetate + ADP + phosphate  (cytosol)
   Genes: (E_crouaniorum_2c_M_contig17_3871_1) or (E_crouaniorum_2c_M_contig9_17238_1)

11. 2-Phospho-D-glycerate 2,3-phosphomutase
   2-phospho-D-glycerate ⇌ 3-phospho-D-glycerate  (cytosol)
   Genes: (E_crouaniorum_2c_M_contig4_11692_1) or (E_crouaniorum_2c_M_contig50_14404_1) or (E_crouaniorum_2c_M_contig34_10384_1) or (E_crouaniorum_2c_M_contig25_7701_1) or (E_crouaniorum_2c_M_contig2_5181_1 and E_crouaniorum_2c_M_contig2_5182_1) or (E_crouaniorum_2c_M_contig17_3843_1 and E_crouaniorum_2c_M_contig17_3844_1) or (E_crouaniorum_2c_M_contig2_5182_1) or (E_crouaniorum_2c_M_contig17_3844_1) or (E_crouaniorum_2c_M_contig2_5081_1) or (E_crouaniorum_2c_M_contig2_5181_1) or (E_crouaniorum_2c_M_contig17_3843_1) or (E_crouaniorum_2c_M_contig97_17763_1) or (E_crouaniorum_2c_M_contig5_13849_1 and E_crouaniorum_2c_M_contig16_3501_1) or (E_crouaniorum_2c_M_contig16_3501_1)

12. glucose-6-phosphatase
   D-glucopyranose 6-phosphate + H2O → D-glucopyranose + phosphate  (cytosol)
   Genes: (E_crouaniorum_2c_M_contig21_6333_1) or (E_crouaniorum_2c_M_contig40_12326_1) or (E_crouaniorum_2c_M_contig9_17566_1)